A KEGG organism pathway
Organism: Crocosphaera subtropica (Prokaryotes > Bacteria > Cyanobacteriota > Crocosphaera)
Derived from the reference map by orthology, which does not show that the pathway is active here.

[Reactions]
- dTDP-glucose => dTDP-4-oxo-6-deoxy-D-glucose. dTDP-glucose <=> dTDP-4-oxo-6-deoxy-D-glucose + H2O (R06513, EC 4.2.1.46). Catalysed by dTDP-glucose 4,6-dehydratase: rfbB1 (cce_0619).
- (S)-4-Hydroxymandelate => 4-Hydroxyphenylglyoxylate. (S)-4-Hydroxymandelate + Oxygen <=> 4-Hydroxyphenylglyoxylate + Hydrogen peroxide (R06633, EC 1.1.3.46). Catalysed by 4-hydroxymandelate oxidase: cce_1717.

This pathway is Biosynthesis of vancomycin group antibiotics - Crocosphaera subtropica.
KEGG pathway cyt01055
Class: Metabolism > Metabolism of terpenoids and polyketides
